"misc > nitrilases, nitrile lyases, berberine bridge enzymes, reticuline oxidases, troponine reductases;secondary metabolism > N misc > alkaloid-like;lipid metabolism > FA synthesis and FA elongation > ACP oxoacyl reductase;PS
Chlamydomonas reinhardtii, MapMan bin assignment (MapMan 3, JGI v5.5)

Parent bin: "misc > nitrilases, nitrile lyases, berberine bridge enzymes, reticuline oxidases, troponine reductases;secondary metabolism > N misc > alkaloid-like;lipid metabolism > FA synthesis and FA elongation
Child terms with annotated genes: "misc > nitrilases, nitrile lyases, berberine bridge enzymes, reticuline oxidases, troponine reductases;secondary metabolism > N misc > alkaloid-like;lipid metabolism > FA synthesis and FA elongation > ACP oxoacyl reductase;PS > lightreaction (1)

"misc > nitrilases, nitrile lyases, berberine bridge enzymes, reticuline oxidases, troponine reductases;secondary metabolism > N misc > alkaloid-like;lipid metabolism > FA synthesis and FA elongation > ACP oxoacyl reductase;PS > lightreaction (1):
CHLRE_07g315750v5
